Hopanoid biosynthesis in Paenibacillus macerans

Class: Secondary metabolite biosynthesis. Proteins placed by automatic annotation (unreviewed entries).

Other members. Genes: shc (DJ90_4323, A0A090Z1Y3)
